Riboflavin biosynthesis in Pseudobacter ginsenosidimutans

Class: Cofactor biosynthesis. Proteins placed by automatic annotation (unreviewed entries).

Sub-pathway: 2-hydroxy-3-oxobutyl phosphate from D-ribulose 5-phosphate
Step 1 of 1: 3,4-dihydroxy-2-butanone-4-phosphate synthase (EC 4.1.99.12); GTP cyclohydrolase II (EC 3.5.4.25). Genes: ribBA (EV199_0763, A0A4Q7N156)
  D-ribulose 5-phosphate = (2S)-2-hydroxy-3-oxobutyl phosphate + formate + H(+) [RHEA:18457]
  GTP + 4 H2O = 2,5-diamino-6-hydroxy-4-(5-phosphoribosylamino)-pyrimidine + formate + 2 phosphate + 3 H(+) [RHEA:23704]

Sub-pathway: 5-amino-6-(D-ribitylamino)uracil from GTP
Step 2 of 4: diaminohydroxyphosphoribosylaminopyrimidine deaminase (EC 3.5.4.26); 5-amino-6-(5-phosphoribosylamino)uracil reductase (EC 1.1.1.193). Genes: EV199_5470 (A0A4Q7MFQ4)
  2,5-diamino-6-hydroxy-4-(5-phosphoribosylamino)-pyrimidine + H2O + H(+) = 5-amino-6-(5-phospho-D-ribosylamino)uracil + NH4(+) [RHEA:21868]
  5-amino-6-(5-phospho-D-ribitylamino)uracil + NADP(+) = 5-amino-6-(5-phospho-D-ribosylamino)uracil + NADPH + H(+) [RHEA:17845]

Sub-pathway: riboflavin from 2-hydroxy-3-oxobutyl phosphate and 5-amino-6-(D-ribitylamino)uracil
Step 1 of 2: 6,7-dimethyl-8-ribityllumazine synthase (EC 2.5.1.78). Genes: ribH (EV199_1897, A0A4Q7N4T6)
  (2S)-2-hydroxy-3-oxobutyl phosphate + 5-amino-6-(D-ribitylamino)uracil = 6,7-dimethyl-8-(1-D-ribityl)lumazine + phosphate + 2 H2O + H(+) [RHEA:26152]
